DTDP-L-rhamnose biosynthesis in Chryseolinea serpens

Class: Carbohydrate biosynthesis. Proteins placed by automatic annotation (unreviewed entries).

Member: dTDP-4-dehydrorhamnose 3,5-epimerase (EC 5.1.3.13). Genes: SAMN04488109_3452 (A0A1M5RL47)
  dTDP-4-dehydro-6-deoxy-alpha-D-glucose = dTDP-4-dehydro-beta-L-rhamnose [RHEA:16969]
Member: dTDP-4-dehydrorhamnose reductase (EC 1.1.1.133). Genes: SAMN04488109_2489 (A0A1M5NS30), SAMN04488109_3630 (A0A1M5RXH3)
  dTDP-beta-L-rhamnose + NADP(+) = dTDP-4-dehydro-beta-L-rhamnose + NADPH + H(+) [RHEA:21796]
